LOC104236767 targets (part 2 of 4)
Nicotiana sylvestris, PlantRegMap

Genes with the motif in their promoter, continued:
LOC104220139, LOC104220143, LOC104220144, LOC104220146, LOC104220153, LOC104220159, LOC104220160, LOC104220163, LOC104220170, LOC104220172, LOC104220176, LOC104220187, LOC104220188, LOC104220192, LOC104220194, LOC104220199, LOC104220200, LOC104220213, LOC104220222, LOC104220224, LOC104220240, LOC104220243, LOC104220246, LOC104220247, LOC104220250,
LOC104220261, LOC104220263, LOC104220264, LOC104220266, LOC104220273, LOC104220278, LOC104220284, LOC104220291, LOC104220292, LOC104220296, LOC104220297, LOC104220298, LOC104220321, LOC104220328, LOC104220335, LOC104220340, LOC104220341, LOC104220342, LOC104220358, LOC104220362, LOC104220369, LOC104220375, LOC104220376, LOC104220379, LOC104220382,
LOC104220389, LOC104220390, LOC104220408, LOC104220413, LOC104220424, LOC104220433, LOC104220436, LOC104220441, LOC104220444, LOC104220451, LOC104220453, LOC104220454, LOC104220455, LOC104220458, LOC104220463, LOC104220464, LOC104220465, LOC104220472, LOC104220483, LOC104220484, LOC104220495, LOC104220511, LOC104220518, LOC104220519, LOC104220526,
LOC104220533, LOC104220540, LOC104220549, LOC104220550, LOC104220560, LOC104220566, LOC104220574, LOC104220576, LOC104220577, LOC104220587, LOC104220590, LOC104220601, LOC104220615, LOC104220622, LOC104220623, LOC104220626, LOC104220635, LOC104220641, LOC104220643, LOC104220646, LOC104220649, LOC104220655, LOC104220671, LOC104220679, LOC104220684,
LOC104220687, LOC104220688, LOC104220689, LOC104220691, LOC104220692, LOC104220697, LOC104220702, LOC104220720, LOC104220721, LOC104220724, LOC104220726, LOC104220727, LOC104220732, LOC104220742, LOC104220747, LOC104220750, LOC104220752, LOC104220758, LOC104220770, LOC104220774, LOC104220775, LOC104220778, LOC104220779, LOC104220788, LOC104220789,
LOC104220798, LOC104220800, LOC104220801, LOC104220802, LOC104220803, LOC104220815, LOC104220816, LOC104220834, LOC104220835, LOC104220841, LOC104220851, LOC104220852, LOC104220853, LOC104220854, LOC104220856, LOC104220858, LOC104220862, LOC104220875, LOC104220877, LOC104220881, LOC104220889, LOC104220891, LOC104220893, LOC104220898, LOC104220901,
LOC104220905, LOC104220925, LOC104220927, LOC104220929, LOC104220937, LOC104220939, LOC104220940, LOC104220942, LOC104220945, LOC104220951, LOC104220952, LOC104220964, LOC104220965, LOC104220984, LOC104220987, LOC104220994, LOC104220997, LOC104221002, LOC104221013, LOC104221014, LOC104221023, LOC104221027, LOC104221037, LOC104221052, LOC104221065,
LOC104221069, LOC104221070, LOC104221073, LOC104221082, LOC104221084, LOC104221093, LOC104221098, LOC104221120, LOC104221131, LOC104221133, LOC104221134, LOC104221135, LOC104221138, LOC104221153, LOC104221182, LOC104221191, LOC104221192, LOC104221194, LOC104221199, LOC104221204, LOC104221208, LOC104221209, LOC104221219, LOC104221228, LOC104221229,
LOC104221241, LOC104221244, LOC104221251, LOC104221252, LOC104221260, LOC104221264, LOC104221270, LOC104221281, LOC104221282, LOC104221286, LOC104221287, LOC104221298, LOC104221313, LOC104221316, LOC104221322, LOC104221323, LOC104221332, LOC104221352, LOC104221355, LOC104221357, LOC104221360, LOC104221363, LOC104221370, LOC104221373, LOC104221380,
LOC104221383, LOC104221384, LOC104221396, LOC104221397, LOC104221420, LOC104221422, LOC104221423, LOC104221426, LOC104221437, LOC104221445, LOC104221447, LOC104221455, LOC104221459, LOC104221461, LOC104221469, LOC104221471, LOC104221476, LOC104221477, LOC104221484, LOC104221485, LOC104221490, LOC104221493, LOC104221495, LOC104221497, LOC104221500,
LOC104221510, LOC104221516, LOC104221523, LOC104221529, LOC104221530, LOC104221534, LOC104221536, LOC104221546, LOC104221548, LOC104221550, LOC104221555, LOC104221557, LOC104221562, LOC104221572, LOC104221577, LOC104221579, LOC104221586, LOC104221589, LOC104221598, LOC104221599, LOC104221605, LOC104221609, LOC104221610, LOC104221617, LOC104221623,
LOC104221626, LOC104221627, LOC104221637, LOC104221649, LOC104221661, LOC104221670, LOC104221681, LOC104221688, LOC104221690, LOC104221695, LOC104221697, LOC104221712, LOC104221713, LOC104221722, LOC104221728, LOC104221734, LOC104221735, LOC104221737, LOC104221739, LOC104221745, LOC104221752, LOC104221761, LOC104221764, LOC104221775, LOC104221776,
LOC104221779, LOC104221790, LOC104221801, LOC104221804, LOC104221807, LOC104221814, LOC104221825, LOC104221830, LOC104221838, LOC104221840, LOC104221841, LOC104221843, LOC104221846, LOC104221852, LOC104221853, LOC104221858, LOC104221860, LOC104221871, LOC104221873, LOC104221883, LOC104221900, LOC104221901, LOC104221903, LOC104221906, LOC104221924,
LOC104221925, LOC104221931, LOC104221938, LOC104221940, LOC104221941, LOC104221944, LOC104221946, LOC104221947, LOC104221948, LOC104221954, LOC104221956, LOC104221965, LOC104221966, LOC104221967, LOC104221968, LOC104221973, LOC104221974, LOC104221976, LOC104221977, LOC104221983, LOC104221992, LOC104221998, LOC104221999, LOC104222001, LOC104222005,
LOC104222014, LOC104222038, LOC104222042, LOC104222046, LOC104222051, LOC104222053, LOC104222055, LOC104222056, LOC104222066, LOC104222083, LOC104222084, LOC104222087, LOC104222093, LOC104222094, LOC104222098, LOC104222099, LOC104222101, LOC104222108, LOC104222112, LOC104222116, LOC104222120, LOC104222125, LOC104222133, LOC104222141, LOC104222143,
LOC104222151, LOC104222176, LOC104222182, LOC104222188, LOC104222194, LOC104222201, LOC104222212, LOC104222217, LOC104222218, LOC104222219, LOC104222235, LOC104222243, LOC104222247, LOC104222252, LOC104222260, LOC104222265, LOC104222274, LOC104222276, LOC104222281, LOC104222284, LOC104222285, LOC104222296, LOC104222324, LOC104222343, LOC104222346,
LOC104222351, LOC104222353, LOC104222354, LOC104222362, LOC104222364, LOC104222377, LOC104222381, LOC104222383, LOC104222389, LOC104222393, LOC104222396, LOC104222402, LOC104222425, LOC104222433, LOC104222435, LOC104222436, LOC104222442, LOC104222443, LOC104222444, LOC104222446, LOC104222448, LOC104222453, LOC104222455, LOC104222458, LOC104222459,
LOC104222461, LOC104222470, LOC104222506, LOC104222507, LOC104222508, LOC104222519, LOC104222520, LOC104222526, LOC104222529, LOC104222537, LOC104222538, LOC104222551, LOC104222556, LOC104222569, LOC104222571, LOC104222572, LOC104222592, LOC104222602, LOC104222607, LOC104222616, LOC104222617, LOC104222625, LOC104222626, LOC104222629, LOC104222633,
LOC104222642, LOC104222648, LOC104222649, LOC104222656, LOC104222658, LOC104222671, LOC104222681, LOC104222684, LOC104222686, LOC104222687, LOC104222688, LOC104222689, LOC104222691, LOC104222703, LOC104222706, LOC104222708, LOC104222710, LOC104222714, LOC104222719, LOC104222725, LOC104222735, LOC104222738, LOC104222743, LOC104222745, LOC104222748,
LOC104222757, LOC104222767, LOC104222775, LOC104222779, LOC104222780, LOC104222781, LOC104222791, LOC104222796, LOC104222797, LOC104222798, LOC104222800, LOC104222808, LOC104222812, LOC104222817, LOC104222825, LOC104222836, LOC104222840, LOC104222848, LOC104222868, LOC104222870, LOC104222872, LOC104222874, LOC104222876, LOC104222881, LOC104222887,
LOC104222888, LOC104222893, LOC104222894, LOC104222896, LOC104222903, LOC104222908, LOC104222914, LOC104222917, LOC104222930, LOC104222938, LOC104222946, LOC104222949, LOC104222952, LOC104222963, LOC104222969, LOC104222971, LOC104222977, LOC104222978, LOC104222982, LOC104222984, LOC104222988, LOC104222992, LOC104222993, LOC104222997, LOC104223008,
LOC104223009, LOC104223012, LOC104223015, LOC104223020, LOC104223026, LOC104223034, LOC104223036, LOC104223040, LOC104223049, LOC104223056, LOC104223058, LOC104223070, LOC104223071, LOC104223076, LOC104223077, LOC104223083, LOC104223084, LOC104223086, LOC104223094, LOC104223096, LOC104223100, LOC104223107, LOC104223109, LOC104223112, LOC104223113,
LOC104223116, LOC104223121, LOC104223122, LOC104223126, LOC104223128, LOC104223129, LOC104223131, LOC104223132, LOC104223146, LOC104223149, LOC104223152, LOC104223162, LOC104223163, LOC104223168, LOC104223171, LOC104223180, LOC104223182, LOC104223197, LOC104223199, LOC104223220, LOC104223224, LOC104223230, LOC104223232, LOC104223233, LOC104223234,
LOC104223243, LOC104223255, LOC104223260, LOC104223263, LOC104223265, LOC104223278, LOC104223294, LOC104223297, LOC104223301, LOC104223303, LOC104223308, LOC104223312, LOC104223317, LOC104223320, LOC104223322, LOC104223324, LOC104223332, LOC104223341, LOC104223343, LOC104223347, LOC104223355, LOC104223371, LOC104223373, LOC104223374, LOC104223375,
LOC104223378, LOC104223389, LOC104223401, LOC104223402, LOC104223420, LOC104223431, LOC104223434, LOC104223437, LOC104223440, LOC104223443, LOC104223456, LOC104223465, LOC104223477, LOC104223482, LOC104223507, LOC104223513, LOC104223517, LOC104223519, LOC104223528, LOC104223537, LOC104223542, LOC104223546, LOC104223547, LOC104223554, LOC104223559,
LOC104223560, LOC104223562, LOC104223573, LOC104223590, LOC104223608, LOC104223613, LOC104223631, LOC104223632, LOC104223634, LOC104223648, LOC104223651, LOC104223654, LOC104223661, LOC104223679, LOC104223688, LOC104223693, LOC104223699, LOC104223706, LOC104223711, LOC104223716, LOC104223721, LOC104223725, LOC104223726, LOC104223730, LOC104223731,
LOC104223737, LOC104223745, LOC104223751, LOC104223755, LOC104223759, LOC104223763, LOC104223775, LOC104223782, LOC104223784, LOC104223787, LOC104223792, LOC104223798, LOC104223806, LOC104223807, LOC104223819, LOC104223830, LOC104223831, LOC104223832, LOC104223837, LOC104223844, LOC104223846, LOC104223859, LOC104223867, LOC104223868, LOC104223876,
LOC104223882, LOC104223884, LOC104223892, LOC104223893, LOC104223901, LOC104223914, LOC104223924, LOC104223926, LOC104223931, LOC104223934, LOC104223936, LOC104223949, LOC104223951, LOC104223954, LOC104223959, LOC104223964, LOC104223978, LOC104223980, LOC104223981, LOC104223985, LOC104223989, LOC104223990, LOC104223996, LOC104223997, LOC104224000,
LOC104224001, LOC104224011, LOC104224014, LOC104224021, LOC104224023, LOC104224026, LOC104224032, LOC104224035, LOC104224036, LOC104224037, LOC104224039, LOC104224041, LOC104224061, LOC104224072, LOC104224073, LOC104224078, LOC104224084, LOC104224091, LOC104224105, LOC104224109, LOC104224111, LOC104224112, LOC104224118, LOC104224121, LOC104224123,
LOC104224125, LOC104224127, LOC104224129, LOC104224136, LOC104224140, LOC104224141, LOC104224150, LOC104224152, LOC104224157, LOC104224160, LOC104224161, LOC104224166, LOC104224169, LOC104224181, LOC104224187, LOC104224199, LOC104224202, LOC104224203, LOC104224208, LOC104224219, LOC104224228, LOC104224230, LOC104224237, LOC104224238, LOC104224250,
LOC104224256, LOC104224257, LOC104224259, LOC104224276, LOC104224277, LOC104224278, LOC104224284, LOC104224285, LOC104224287, LOC104224299, LOC104224302, LOC104224303, LOC104224311, LOC104224313, LOC104224323, LOC104224330, LOC104224331, LOC104224357, LOC104224371, LOC104224381, LOC104224383, LOC104224387, LOC104224393, LOC104224402, LOC104224403,
LOC104224408, LOC104224414, LOC104224416, LOC104224417, LOC104224421, LOC104224431, LOC104224433, LOC104224434, LOC104224447, LOC104224460, LOC104224469, LOC104224491, LOC104224496, LOC104224504, LOC104224508, LOC104224515, LOC104224519, LOC104224523, LOC104224526, LOC104224528, LOC104224530, LOC104224532, LOC104224537, LOC104224544, LOC104224545,
LOC104224557, LOC104224559, LOC104224571, LOC104224576, LOC104224577, LOC104224584, LOC104224585, LOC104224586, LOC104224592, LOC104224595, LOC104224600, LOC104224606, LOC104224613, LOC104224614, LOC104224620, LOC104224630, LOC104224631, LOC104224641, LOC104224642, LOC104224644, LOC104224645, LOC104224650, LOC104224652, LOC104224658, LOC104224659,
LOC104224662, LOC104224663, LOC104224675, LOC104224691, LOC104224697, LOC104224698, LOC104224699, LOC104224700, LOC104224703, LOC104224710, LOC104224717, LOC104224718, LOC104224720, LOC104224721, LOC104224723, LOC104224726, LOC104224728, LOC104224730, LOC104224740, LOC104224747, LOC104224754, LOC104224756, LOC104224764, LOC104224769, LOC104224786,
LOC104224787, LOC104224794, LOC104224808, LOC104224812, LOC104224815, LOC104224817, LOC104224823, LOC104224824, LOC104224827, LOC104224830, LOC104224835, LOC104224838, LOC104224844, LOC104224851, LOC104224855, LOC104224856, LOC104224859, LOC104224863, LOC104224864, LOC104224868, LOC104224869, LOC104224873, LOC104224875, LOC104224876, LOC104224877,
LOC104224878, LOC104224884, LOC104224887, LOC104224888, LOC104224891, LOC104224894, LOC104224901, LOC104224903, LOC104224906, LOC104224907, LOC104224916, LOC104224919, LOC104224920, LOC104224925, LOC104224933, LOC104224935, LOC104224936, LOC104224939, LOC104224946, LOC104224951, LOC104224956, LOC104224957, LOC104224968, LOC104224971, LOC104224973,
LOC104224975, LOC104224989, LOC104224996, LOC104225003, LOC104225005, LOC104225008, LOC104225010, LOC104225014, LOC104225015, LOC104225019, LOC104225021, LOC104225022, LOC104225041, LOC104225043, LOC104225047, LOC104225054, LOC104225063, LOC104225065, LOC104225068, LOC104225070, LOC104225078, LOC104225079, LOC104225090, LOC104225093, LOC104225099,
LOC104225101, LOC104225103, LOC104225104, LOC104225105, LOC104225106, LOC104225114, LOC104225119, LOC104225136, LOC104225137, LOC104225138, LOC104225139, LOC104225143, LOC104225146, LOC104225155, LOC104225156, LOC104225163, LOC104225170, LOC104225171, LOC104225172, LOC104225173, LOC104225179, LOC104225184, LOC104225191, LOC104225196, LOC104225199,
LOC104225200, LOC104225223, LOC104225226, LOC104225249, LOC104225255, LOC104225264, LOC104225269, LOC104225271, LOC104225275, LOC104225282, LOC104225293, LOC104225295, LOC104225304, LOC104225305, LOC104225308, LOC104225312, LOC104225317, LOC104225324, LOC104225325, LOC104225339, LOC104225342, LOC104225344, LOC104225351, LOC104225352, LOC104225358,
LOC104225372, LOC104225374, LOC104225376, LOC104225377, LOC104225379, LOC104225390, LOC104225393, LOC104225394, LOC104225397, LOC104225419, LOC104225420, LOC104225422, LOC104225424, LOC104225443, LOC104225446, LOC104225457, LOC104225470, LOC104225471, LOC104225475, LOC104225477, LOC104225483, LOC104225484, LOC104225485, LOC104225486, LOC104225499,
LOC104225506, LOC104225507, LOC104225512, LOC104225514, LOC104225518, LOC104225521, LOC104225523, LOC104225527, LOC104225529, LOC104225530, LOC104225535, LOC104225536, LOC104225541, LOC104225548, LOC104225551, LOC104225552, LOC104225555, LOC104225564, LOC104225575, LOC104225600, LOC104225607, LOC104225608, LOC104225610, LOC104225612, LOC104225622,
LOC104225627, LOC104225631, LOC104225633, LOC104225634, LOC104225640, LOC104225641, LOC104225646, LOC104225656, LOC104225658, LOC104225662, LOC104225663, LOC104225665, LOC104225666, LOC104225674, LOC104225676, LOC104225684, LOC104225695, LOC104225716, LOC104225721, LOC104225724, LOC104225725, LOC104225731, LOC104225738, LOC104225741, LOC104225745,
LOC104225752, LOC104225759, LOC104225763, LOC104225765, LOC104225769, LOC104225771, LOC104225783, LOC104225786, LOC104225787, LOC104225792, LOC104225796, LOC104225800, LOC104225807, LOC104225810, LOC104225822, LOC104225832, LOC104225841, LOC104225847, LOC104225850, LOC104225852, LOC104225862, LOC104225885, LOC104225886, LOC104225887, LOC104225889,
LOC104225890, LOC104225891, LOC104225892, LOC104225893, LOC104225894, LOC104225895, LOC104225900, LOC104225901, LOC104225906, LOC104225910, LOC104225913, LOC104225919, LOC104225936, LOC104225937, LOC104225938, LOC104225942, LOC104225947, LOC104225949, LOC104225953, LOC104225957, LOC104225960, LOC104225961, LOC104225964, LOC104225973, LOC104225975,
LOC104225983, LOC104225987, LOC104225989, LOC104225991, LOC104225992, LOC104225994, LOC104225995, LOC104225997, LOC104225998, LOC104225999, LOC104226003, LOC104226004, LOC104226009, LOC104226010, LOC104226021, LOC104226023, LOC104226025, LOC104226034, LOC104226037, LOC104226053, LOC104226054, LOC104226059, LOC104226060, LOC104226071, LOC104226076,
LOC104226081, LOC104226082, LOC104226089, LOC104226093, LOC104226097, LOC104226105, LOC104226106, LOC104226123, LOC104226128, LOC104226130, LOC104226134, LOC104226135, LOC104226136, LOC104226142, LOC104226146, LOC104226151, LOC104226153, LOC104226159, LOC104226166, LOC104226167, LOC104226170, LOC104226180, LOC104226183, LOC104226188, LOC104226193,
LOC104226204, LOC104226210, LOC104226212, LOC104226213, LOC104226218, LOC104226222, LOC104226224, LOC104226234, LOC104226239, LOC104226241, LOC104226245, LOC104226254, LOC104226258, LOC104226264, LOC104226270, LOC104226271, LOC104226275, LOC104226277, LOC104226287, LOC104226288, LOC104226304, LOC104226305, LOC104226322, LOC104226326, LOC104226328,
LOC104226333, LOC104226334, LOC104226336, LOC104226350, LOC104226354, LOC104226364, LOC104226378, LOC104226385, LOC104226387, LOC104226395, LOC104226407, LOC104226410, LOC104226411, LOC104226418, LOC104226428, LOC104226432, LOC104226436, LOC104226451, LOC104226454, LOC104226457, LOC104226459, LOC104226467, LOC104226470, LOC104226471, LOC104226475,
LOC104226485, LOC104226495, LOC104226506, LOC104226512, LOC104226517, LOC104226520, LOC104226535, LOC104226536, LOC104226537, LOC104226555, LOC104226556, LOC104226559, LOC104226572, LOC104226575, LOC104226582, LOC104226586, LOC104226587, LOC104226604, LOC104226605, LOC104226615, LOC104226618, LOC104226619, LOC104226623, LOC104226632, LOC104226633,
LOC104226635, LOC104226638, LOC104226656, LOC104226657, LOC104226659, LOC104226668, LOC104226669, LOC104226670, LOC104226671, LOC104226677, LOC104226682, LOC104226683, LOC104226685, LOC104226692, LOC104226698, LOC104226716, LOC104226721, LOC104226730, LOC104226742, LOC104226743, LOC104226747, LOC104226753, LOC104226761, LOC104226762, LOC104226774,
LOC104226789, LOC104226793, LOC104226797, LOC104226799, LOC104226803, LOC104226812, LOC104226815, LOC104226817, LOC104226819, LOC104226828, LOC104226835, LOC104226837, LOC104226842, LOC104226846, LOC104226847, LOC104226850, LOC104226857, LOC104226859, LOC104226866, LOC104226868, LOC104226870, LOC104226878, LOC104226895, LOC104226902, LOC104226905,
LOC104226913, LOC104226935, LOC104226937, LOC104226940, LOC104226941, LOC104226948, LOC104226950, LOC104226955, LOC104226963, LOC104226969, LOC104226970, LOC104226973, LOC104226974, LOC104226982, LOC104226983, LOC104226987, LOC104226991, LOC104226997, LOC104226998, LOC104227000, LOC104227010, LOC104227020, LOC104227055, LOC104227061, LOC104227066,
LOC104227079, LOC104227095, LOC104227098, LOC104227102, LOC104227109, LOC104227111, LOC104227115, LOC104227118, LOC104227119, LOC104227120, LOC104227121, LOC104227128, LOC104227132, LOC104227135, LOC104227136, LOC104227138, LOC104227140, LOC104227153, LOC104227154, LOC104227155, LOC104227156, LOC104227161, LOC104227165, LOC104227169, LOC104227170,
LOC104227178, LOC104227181, LOC104227187, LOC104227191, LOC104227204, LOC104227212, LOC104227222, LOC104227227, LOC104227228, LOC104227229, LOC104227232, LOC104227233, LOC104227246, LOC104227253, LOC104227257, LOC104227261, LOC104227268, LOC104227275, LOC104227285, LOC104227287, LOC104227290, LOC104227292, LOC104227295, LOC104227299, LOC104227304,
LOC104227314, LOC104227316, LOC104227328, LOC104227340, LOC104227349, LOC104227353, LOC104227356, LOC104227370, LOC104227372, LOC104227375, LOC104227380, LOC104227384, LOC104227391, LOC104227399, LOC104227407, LOC104227409, LOC104227413, LOC104227416, LOC104227417, LOC104227422, LOC104227426, LOC104227429, LOC104227434, LOC104227442, LOC104227443,
LOC104227449, LOC104227454, LOC104227458, LOC104227459, LOC104227471, LOC104227475, LOC104227478, LOC104227482, LOC104227487, LOC104227503, LOC104227512, LOC104227513, LOC104227518, LOC104227521, LOC104227523, LOC104227537, LOC104227541, LOC104227543, LOC104227554, LOC104227555, LOC104227557, LOC104227563, LOC104227589, LOC104227598, LOC104227616,
LOC104227618, LOC104227619, LOC104227620, LOC104227622, LOC104227624, LOC104227632, LOC104227642, LOC104227659, LOC104227661, LOC104227662, LOC104227663, LOC104227667, LOC104227669, LOC104227672, LOC104227674, LOC104227676, LOC104227677, LOC104227694, LOC104227696, LOC104227700, LOC104227719, LOC104227721, LOC104227722, LOC104227723, LOC104227729,
LOC104227734, LOC104227742, LOC104227745, LOC104227751, LOC104227767, LOC104227772, LOC104227774, LOC104227775, LOC104227791, LOC104227800, LOC104227801, LOC104227806, LOC104227808, LOC104227820, LOC104227829, LOC104227833, LOC104227836, LOC104227848, LOC104227850, LOC104227854, LOC104227861, LOC104227863, LOC104227869, LOC104227870, LOC104227871,
LOC104227889, LOC104227892, LOC104227905, LOC104227913, LOC104227922, LOC104227935, LOC104227936, LOC104227944, LOC104227945, LOC104227950, LOC104227965, LOC104227966, LOC104227983, LOC104227987, LOC104227991, LOC104227998, LOC104227999, LOC104228000, LOC104228003, LOC104228004, LOC104228007, LOC104228009, LOC104228032, LOC104228034, LOC104228048,
LOC104228052, LOC104228066, LOC104228072, LOC104228074, LOC104228079, LOC104228080, LOC104228083, LOC104228086, LOC104228087, LOC104228094, LOC104228101, LOC104228110, LOC104228120, LOC104228128, LOC104228129, LOC104228131, LOC104228144, LOC104228146, LOC104228148, LOC104228149, LOC104228155, LOC104228162, LOC104228168, LOC104228176, LOC104228180,
LOC104228181, LOC104228186, LOC104228187, LOC104228195, LOC104228210, LOC104228219, LOC104228229, LOC104228233, LOC104228236, LOC104228241, LOC104228248, LOC104228255, LOC104228256, LOC104228258, LOC104228261, LOC104228262, LOC104228271, LOC104228274, LOC104228280, LOC104228281, LOC104228292, LOC104228297, LOC104228300, LOC104228304, LOC104228309,
LOC104228319, LOC104228321, LOC104228341, LOC104228343, LOC104228345, LOC104228347, LOC104228350, LOC104228351, LOC104228352, LOC104228355, LOC104228358, LOC104228361, LOC104228369, LOC104228373, LOC104228374, LOC104228375, LOC104228376, LOC104228381, LOC104228393, LOC104228394, LOC104228405, LOC104228406, LOC104228416, LOC104228417, LOC104228438,
LOC104228459, LOC104228471, LOC104228473, LOC104228474, LOC104228475, LOC104228477, LOC104228489, LOC104228505, LOC104228511, LOC104228519, LOC104228525, LOC104228534, LOC104228538, LOC104228544, LOC104228546, LOC104228550, LOC104228552, LOC104228554, LOC104228564, LOC104228566, LOC104228579, LOC104228580, LOC104228582, LOC104228583, LOC104228588,
LOC104228592, LOC104228618, LOC104228627, LOC104228628, LOC104228634, LOC104228637, LOC104228647, LOC104228649, LOC104228652, LOC104228654, LOC104228658, LOC104228664, LOC104228674, LOC104228676, LOC104228694, LOC104228697, LOC104228701, LOC104228710, LOC104228716, LOC104228720, LOC104228727, LOC104228729, LOC104228737, LOC104228741, LOC104228746,
LOC104228749, LOC104228754, LOC104228755, LOC104228766, LOC104228768, LOC104228772, LOC104228776, LOC104228780, LOC104228795, LOC104228812, LOC104228814, LOC104228817, LOC104228818, LOC104228820, LOC104228827, LOC104228828, LOC104228870, LOC104228877, LOC104228878, LOC104228886, LOC104228889, LOC104228896, LOC104228911, LOC104228927, LOC104228931,
LOC104228933, LOC104228938, LOC104228949, LOC104228952, LOC104228953, LOC104228974, LOC104228978, LOC104228987, LOC104228989, LOC104228990, LOC104228992, LOC104229003, LOC104229006, LOC104229020, LOC104229027, LOC104229028, LOC104229034, LOC104229043, LOC104229058, LOC104229063, LOC104229068, LOC104229072, LOC104229081, LOC104229091, LOC104229096,
LOC104229100, LOC104229101, LOC104229109, LOC104229110, LOC104229119, LOC104229122, LOC104229127, LOC104229136, LOC104229142, LOC104229147, LOC104229148, LOC104229150, LOC104229162, LOC104229172, LOC104229176, LOC104229182, LOC104229184, LOC104229185, LOC104229187, LOC104229193, LOC104229197, LOC104229202, LOC104229203, LOC104229215, LOC104229220,
LOC104229221, LOC104229259, LOC104229275, LOC104229282, LOC104229287, LOC104229296, LOC104229310, LOC104229313, LOC104229314, LOC104229315, LOC104229330, LOC104229331, LOC104229333, LOC104229348, LOC104229350, LOC104229355, LOC104229356, LOC104229357, LOC104229360, LOC104229361, LOC104229363, LOC104229365, LOC104229377, LOC104229379, LOC104229389,
LOC104229392, LOC104229413, LOC104229427, LOC104229428, LOC104229435, LOC104229441, LOC104229450, LOC104229457, LOC104229474, LOC104229481, LOC104229482, LOC104229493, LOC104229500, LOC104229501, LOC104229505, LOC104229516, LOC104229521, LOC104229524, LOC104229525, LOC104229535, LOC104229546, LOC104229561, LOC104229563, LOC104229567, LOC104229569,
LOC104229571, LOC104229582, LOC104229585, LOC104229588, LOC104229590, LOC104229592, LOC104229600, LOC104229603, LOC104229604, LOC104229609, LOC104229616, LOC104229622, LOC104229626, LOC104229637, LOC104229638, LOC104229649, LOC104229650, LOC104229651, LOC104229653, LOC104229659, LOC104229667, LOC104229671, LOC104229674, LOC104229683, LOC104229690,
LOC104229691, LOC104229700, LOC104229703, LOC104229705, LOC104229710, LOC104229713, LOC104229717, LOC104229722, LOC104229726, LOC104229734, LOC104229754, LOC104229771, LOC104229774, LOC104229775, LOC104229780, LOC104229786, LOC104229788, LOC104229792, LOC104229807, LOC104229811, LOC104229812, LOC104229814, LOC104229819, LOC104229822, LOC104229823,
LOC104229824, LOC104229826, LOC104229827, LOC104229831, LOC104229833, LOC104229848, LOC104229861, LOC104229862, LOC104229863, LOC104229868, LOC104229879, LOC104229888, LOC104229889, LOC104229891, LOC104229894, LOC104229905, LOC104229911, LOC104229916, LOC104229927, LOC104229928, LOC104229930, LOC104229935, LOC104229949, LOC104229950, LOC104229953,
LOC104229961, LOC104229969, LOC104229974, LOC104229979, LOC104229993, LOC104229994, LOC104230003, LOC104230006, LOC104230011, LOC104230020, LOC104230021, LOC104230036, LOC104230038, LOC104230052, LOC104230053, LOC104230054, LOC104230059, LOC104230079, LOC104230088, LOC104230093, LOC104230094, LOC104230100, LOC104230104, LOC104230108, LOC104230111,
LOC104230115, LOC104230117, LOC104230123, LOC104230130, LOC104230132, LOC104230136, LOC104230140, LOC104230142, LOC104230145, LOC104230148, LOC104230154, LOC104230155, LOC104230159, LOC104230168, LOC104230174, LOC104230179, LOC104230183, LOC104230185, LOC104230194, LOC104230196, LOC104230198, LOC104230199, LOC104230204, LOC104230209, LOC104230215,
LOC104230216, LOC104230230, LOC104230240, LOC104230246, LOC104230255, LOC104230263, LOC104230275, LOC104230278, LOC104230279, LOC104230280, LOC104230282, LOC104230291, LOC104230306, LOC104230308, LOC104230312, LOC104230316, LOC104230337, LOC104230340, LOC104230341, LOC104230348, LOC104230352, LOC104230358, LOC104230361, LOC104230364, LOC104230367,
LOC104230371, LOC104230373, LOC104230374, LOC104230383, LOC104230387, LOC104230391, LOC104230409, LOC104230410, LOC104230411, LOC104230414, LOC104230415, LOC104230416, LOC104230421, LOC104230424, LOC104230426, LOC104230435, LOC104230440, LOC104230447, LOC104230456, LOC104230466, LOC104230470, LOC104230471, LOC104230482, LOC104230490, LOC104230492
